Gut microbiome atlas model msp_2211: Reactions with no subsystem (part 2 of 2)
Organism: unclassified Ruminococcus (metagenomic species pangenome msp_2211)
285 reactions.

140. murein D,D-carboxypeptidase (murein5px4p) (periplasm) (rxn08890), EC 3.4.16.4
   H2O + two disacharide linked murein units, pentapeptide crosslinked tetrapeptide (A2pm->D-ala) (middle of chain) <=> D-Alanine + two disacharide linked murein units, tetrapeptide corsslinked tetrapeptide (A2pm->D-ala) (middle of chain)  (cytosol)

141. murein D,D-carboxypeptidase (murein5px4px4p) (periplasm) (rxn08891), EC 3.4.16.4
   H2O + three disacharide linked murein units (pentapeptide crosslinked tetrapeptide (A2pm->D-ala) tetrapeptide corsslinked tetrapeptide (A2pm->D-ala)) (middle of chain) <=> D-Alanine + three disacharide linked murein units (tetrapeptide crosslinked tetrapeptide (A2pm->D-ala) & tetrapeptide corsslinked tetrapeptide (A2pm->D-ala)) (middle of chain)  (cytosol)

142. murein D,D-carboxypeptidase (murein5p5p) (periplasm) (rxn08892), EC 3.4.16.4
   H2O + two linked disacharide pentapeptide murein units (uncrosslinked, middle of chain) <=> D-Alanine + two linked disacharide pentapeptide and tetrapeptide murein units (uncrosslinked, middle of chain)  (cytosol)

143. murein D,D-carboxypeptidase (murein5p4p) (periplasm) (rxn08893), EC 3.4.16.4
   H2O + two linked disacharide pentapeptide and tetrapeptide murein units (uncrosslinked, middle of chain) <=> D-Alanine + two linked disacharide tetrapeptide murein units (uncrosslinked, middle of chain)  (cytosol)

144. murein D,D-carboxypeptidase (murein5p3p) (periplasm) (rxn08894), EC 3.4.16.4
   H2O + two linked disacharide pentapeptide and tripeptide murein units (uncrosslinked, middle of chain) <=> D-Alanine + two linked disacharide tetrapeptide and tripeptide murein units (uncrosslinked, middle of chain)  (cytosol)

145. murein L,D-carboxypeptidase (murein4p3p) (periplasm) (rxn08929), EC 3.4.17.13
   H2O + two linked disacharide tetrapeptide and tripeptide murein units (uncrosslinked, middle of chain) <=> D-Alanine + two linked disacharide tripeptide murein units (uncrosslinked, middle of chain)  (cytosol)

146. murein D,D-endopeptidase (murein5px4p) (periplasm) (rxn08897)
   H2O + two disacharide linked murein units, pentapeptide crosslinked tetrapeptide (A2pm->D-ala) (middle of chain) <=> two linked disacharide pentapeptide and tetrapeptide murein units (uncrosslinked, middle of chain)  (cytosol)

147. cysteine synthase (Thiosulfate) (rxn05733), EC 4.2.99.8, 2.5.1.47, 2.5.1.49
   H2S2O3 + O-Acetyl-L-serine + trdrd => Acetate + Sulfite + L-Cysteine + trdox  (cytosol)

148. Chloride:hydrogen-peroxide oxidoreductase (rxn05762), EC 1.11.1.10
   H2O2 + 2 Cl- + 2 RH <=> 2 H2O + 2 RCl  (cytosol)

149. chloride:hydrogen-peroxide oxidoreductase (rxn13963), EC 1.11.1.10
   H2O2 + Cl- + RH <=> 2 H2O + RCl  (cytosol)

150. rxn05778, EC 1.4.1.1, 1.4.1.2, 1.4.1.3, 1.4.1.4, 1.4.1.5, 1.4.1.7, 1.4.1.8, 1.4.1.9, 1.4.1.10, 1.4.1.12, 1.4.1.15, 1.4.1.19, 1.4.1.20
   NADH + NH3 + 2-Oxo acid => H2O + NAD + alpha-Amino acid  (cytosol)

151. rxn05779, EC 1.4.1.1, 1.4.1.2, 1.4.1.3, 1.4.1.4, 1.4.1.5, 1.4.1.7, 1.4.1.8, 1.4.1.9, 1.4.1.10, 1.4.1.12, 1.4.1.15, 1.4.1.19, 1.4.1.20
   NADPH + NH3 + 2-Oxo acid => H2O + NADP + alpha-Amino acid  (cytosol)

152. Dethiobiotin:sulfur sulfurtransferase (rxn05927), EC 2.8.1.6
   2 S-Adenosyl-L-methionine + S + Dethiobiotin => 2 L-Methionine + BIOT + 2 5'-Deoxyadenosine  (cytosol)

153. Formate acetyltransferase-glycine (rxn06768), EC 1.97.1.4
   S-Adenosyl-L-methionine + Dihydroflavodoxin + [Formate C-acetyltransferase]-glycine <=> L-Methionine + 5'-Deoxyadenosine + Flavodoxin semiquinone + [Formate C-acetyltransferase]-glycin-2-yl radical  (cytosol)

154. L-Histidinal:NAD+ oxidoreductase (rxn05934), EC 1.1.1.23
   2 NADH + H+ + L-Histidine => H2O + 2 NAD + L-Histidinal  (cytosol)

155. 2-Lysophosphatidylcholine acylhydrolase (rxn05962), EC 3.1.1.5
   2 H2O + Lecithin => 2 Carboxylic acid + 2 H+ + Glycerophosphocholine  (cytosol)

156. acyl-[acyl-carrier-protein]:NAD+ oxidoreductase (rxn05994), EC 1.3.1.9
   NADH + H+ + trans-2,3-Dehydroacyl-[acyl-carrier protein] => NAD + Acyl-[acyl-carrier protein]  (cytosol)

157. NADH:ubiquinone oxidoreductase (rxn06108), EC 1.6.5.3
   NADH + H+ + Q => NAD + QH2  (cytosol)

158. Acyl-CoA:beta-D-galactoside 6-acetyltransferase (rxn06190), EC 2.3.1.18
   Acetyl-CoA + beta-D-Galactoside => CoA + 6-Acetyl-beta-D-galactoside  (cytosol)

159. UDPgalactose:beta-D-galactosyl-1,4-N-acetyl-D-glucosaminide (rxn06244), EC 2.4.1.87
   UDP-galactose + beta-D-Galactosyl-1,4-N-acetyl-D-glucosaminyl-R <=> UDP + alpha-D-Galactosyl-1,3-beta-D-galactosyl-1,4-N-acetyl-D- glucosaminyl-R  (cytosol)

160. tRNA-uridine uracilmutase (rxn06298), EC 5.4.99.12
   tRNA uridine => tRNA pseudouridine  (cytosol)

161. tRNA-guanine:queuine tRNA-ribosyltransferase (rxn06485), EC 2.4.2.29
   Base Q + tRNA guanine => H+ + Guanine + tRNA queuine  (cytosol)

162. NADH:protein-disulfide oxidoreductase (rxn06525), EC 1.8.1.8
   NAD + Protein dithiol => NADH + H+ + Protein disulfide  (cytosol)

163. NADPH:protein-disulfide oxidoreductase (rxn06526), EC 1.8.1.8
   NADP + Protein dithiol <=> NADPH + H+ + Protein disulfide  (cytosol)

164. S-(2-Hydroxyacyl)glutathione hydrolase (rxn06584), EC 3.1.2.6
   H2O + S-(2-Hydroxyacyl)glutathione => GSH + 2-Hydroxy carboxylate  (cytosol)

165. Aminoacyl-tRNA aminoacylhydrolase (rxn06624), EC 3.1.1.29
   H2O + N-Substituted aminoacyl-tRNA => H+ + tRNA + N-Substituted amino acid  (cytosol)

166. 2'-Deoxyribonucleoside triphosphate:oxydized-thioredoxin (rxn06648), EC 1.17.4.2
   Ribonucleoside triphosphate + trdrd => H2O + 2'-Deoxyribonucleoside triphosphate + trdox  (cytosol)

167. Digalactosyl-diacylglycerol galactohydrolase (rxn06701), EC 3.2.1.22
   H2O + DGDG => Galactose + MGDG  (cytosol)

168. D-Galactosyl-N-acetyl-D-galactosaminyl-(N-acetylneuraminyl)-D- (rxn06751), EC 3.2.1.23
   H2O + GM1 => Galactose + GM2  (cytosol)

169. Acetyl-CoA:S-substituted L-cysteine N-acetyltransferase (rxn06824), EC 2.3.1.80
   Acetyl-CoA + R-S-Alanine => CoA + Mercapturonate  (cytosol)

170. Formyl-L-methionyl peptide amidohydrolase (rxn06947), EC 3.5.1.88
   H2O + Formyl-L-methionyl peptide <=> Formate + H+ + Methionyl peptide  (cytosol)

171. rubredoxin:superoxide oxidoreductase (rxn06958), EC 1.15.1.2
   2 H+ + O2- + Reduced rubredoxin <=> H2O2 + Oxidized rubredoxin  (cytosol)

172. rxn07056, EC 3.5.1.1, 3.5.1.2, 3.5.1.3, 3.5.1.4, 3.5.1.5, 3.5.1.6, 3.5.1.12, 3.5.1.19, 3.5.1.20, 3.5.1.29, 3.5.1.30, 3.5.1.35, 3.5.1.38, 3.5.1.42, 3.5.1.43, 3.5.1.44
   H2O + Amide => NH3 + Carboxylic acid  (cytosol)

173. NADH:quinone oxidoreductase (rxn07251), EC 1.6.5.2
   NADH + H+ + Chinone => NAD + Quinol  (cytosol)

174. 3-oxoacyl-[acyl-carrier-protein] reductase (n-C12:1) (rxn07987), EC 1.1.1.100
   NADPH + H+ + 3-oxo-cis-dodec-5-enoyl-[acyl-carrier protein] => NADP + (R)-3-hydroxy-cis-dodec-5-enoyl-[acyl-carrier protein]  (cytosol)

175. 3-oxoacyl-[acyl-carrier-protein] reductase (n-C14:1) (rxn07989), EC 1.1.1.100
   NADPH + H+ + 3-oxo-cis-myristol-7-eoyl-[acyl-carrier protein] => NADP + (R)-3-hydroxy-cis-myristol-7-eoyl-[acyl-carrier protein]  (cytosol)

176. 3-oxoacyl-[acyl-carrier-protein] reductase (n-C16:1) (rxn07991), EC 1.1.1.100
   NADPH + H+ + 3-oxo-cis-palm-9-eoyl-[acyl-carrier protein] => NADP + (R)-3-hydroxy-cis-palm-9-eoyl-[acyl-carrier protein]  (cytosol)

177. 3-oxoacyl-[acyl-carrier-protein] reductase (n-C18:0) (rxn07992), EC 1.1.1.100
   NADPH + H+ + 3-Oxooctadecanoyl-[acyl-carrier protein] => NADP + R-3-Hydroxyoctadecanoyl-acyl-carrierprotein-  (cytosol)

178. 3-oxoacyl-[acyl-carrier-protein] reductase (n-C18:1) (rxn07993), EC 1.1.1.100
   NADPH + H+ + 3-oxo-cis-vacc-11-enoyl-[acyl-carrier protein] => NADP + (R)-3-hydroxy-cis-vacc-11-enoyl-[acyl-carrier protein]  (cytosol)

179. 3-oxoacyl-[acyl-carrier-protein] reductase (n-C4:0) (rxn07994), EC 1.1.1.100
   NADPH + H+ + Acetoacetyl-ACP => NADP + (R)-3-Hydroxyacyl-[acyl-carrier protein]  (cytosol)

180. Biotin synthase (rxn08180), EC 2.8.1.6
   S-Adenosyl-L-methionine + S + Dethiobiotin => L-Methionine + H+ + BIOT + 5'-Deoxyadenosine  (cytosol)

181. diacylglycerol kinase (n-C12:0) (rxn08294), EC 2.7.1.107
   ATP + 1,2-Diacyl-sn-glycerol didodecanoyl => ADP + 1,2-didodecanoyl-sn-glycerol 3-phosphate  (cytosol)

182. diacylglycerol kinase (n-C14:0) (rxn08295), EC 2.7.1.107
   ATP + 1,2-Diacyl-sn-glycerol ditetradecanoyl => ADP + 1,2-ditetradecanoyl-sn-glycerol 3-phosphate  (cytosol)

183. diacylglycerol kinase (n-C14:1) (rxn08296), EC 2.7.1.107
   ATP + 1,2-Diacyl-sn-glycerol ditetradec-7-enoyl => ADP + 1,2-ditetradec-7-enoyl-sn-glycerol 3-phosphate  (cytosol)

184. diacylglycerol kinase (n-C16:0) (rxn08297), EC 2.7.1.107
   ATP + 1,2-Diacyl-sn-glycerol dihexadecanoyl => ADP + 1,2-dihexadecanoyl-sn-glycerol 3-phosphate  (cytosol)

185. diacylglycerol kinase (n-C16:1) (rxn08298), EC 2.7.1.107
   ATP + 1,2-Diacyl-sn-glycerol dihexadec-9-enoyl => ADP + 1,2-dihexadec-9-enoyl-sn-glycerol 3-phosphate  (cytosol)

186. diacylglycerol kinase (n-C18:0) (rxn08299), EC 2.7.1.107
   ATP + 1,2-Diacyl-sn-glycerol dioctadecanoyl => ADP + 1,2-dioctadecanoyl-sn-glycerol 3-phosphate  (cytosol)

187. diacylglycerol kinase (n-C18:1) (rxn08300), EC 2.7.1.107
   ATP + 1,2-Diacyl-sn-glycerol dioctadec-11-enoyl => ADP + 1,2-dioctadec-11-enoyl-sn-glycerol 3-phosphate  (cytosol)

188. enoyl-[acyl-carrier-protein] reductase (NADH) (n-C12:1) (rxn08386), EC 1.3.1.9
   NADH + H+ + trans-3-cis-5-dodecenoyl-[acyl-carrier protein] => NAD + cis-dodec-5-enoyl-[acyl-carrier protein]  (cytosol)

189. enoyl-[acyl-carrier-protein] reductase (NADH) (n-C14:1) (rxn08390), EC 1.3.1.9
   NADH + H+ + trans-3-cis-7-myristoleoyl-[acyl-carrier protein] => NAD + Tetradecenoyl-ACP  (cytosol)

190. enoyl-[acyl-carrier-protein] reductase (NADH) (n-C16:1) (rxn08394), EC 1.3.1.9
   NADH + H+ + trans-3-cis-9-palmitoleoyl-[acyl-carrier protein] => NAD + Hexadecenoyl-ACP  (cytosol)

191. enoyl-[acyl-carrier-protein] reductase (NADH) (n-C18:0) (rxn08396), EC 1.3.1.9
   NADH + H+ + trans-octadec-2-enoyl-[acyl-carrier protein] => NAD + Octadecanoyl-ACP  (cytosol)

192. enoyl-[acyl-carrier-protein] reductase (NADH) (n-C18:1) (rxn08398), EC 1.3.1.9
   NADH + H+ + trans-3-cis-11-vacceoyl-[acyl-carrier protein] => NAD + Octadecenoyl-ACP  (cytosol)

193. Glycerophosphodiester phosphodiesterase (Glycerophosphoserine) (rxn08668), EC 3.1.4.46
   H2O + Glycerophosphoserine => L-Serine + Glycerol-3-phosphate  (cytosol)

194. Lysophospholipase L1 (2-acylglycerophosphoethanolamine, n-C12:0) (periplasm) (rxn08803), EC 3.1.1.5
   H2O + 1-Acyl-sn-glycero-3-phosphoethanolamine dodecanoyl => H+ + Glycerophosphoethanolamine + ddca  (cytosol)

195. Lysophospholipase L1 (2-acylglycerophosphoethanolamine, n-C14:0) (periplasm) (rxn08804), EC 3.1.1.5
   H2O + 1-Acyl-sn-glycero-3-phosphoethanolamine tetradecanoyl => H+ + Glycerophosphoethanolamine + Myristic acid  (cytosol)

196. Lysophospholipase L1 (2-acylglycerophosphoethanolamine, n-C14:1) (periplasm) (rxn08805), EC 3.1.1.5
   H2O + 1-Acyl-sn-glycero-3-phosphoethanolamine tetradec-7-enoyl => H+ + Glycerophosphoethanolamine + tetradecenoate  (cytosol)

197. Lysophospholipase L1 (2-acylglycerophosphoethanolamine, n-C16:0) (periplasm) (rxn08806), EC 3.1.1.5
   H2O + 1-Acyl-sn-glycero-3-phosphoethanolamine hexadecanoyl => H+ + Palmitate + Glycerophosphoethanolamine  (cytosol)

198. Lysophospholipase L1 (2-acylglycerophosphoethanolamine, n-C16:1) (periplasm) (rxn08807), EC 3.1.1.5
   H2O + 1-Acyl-sn-glycero-3-phosphoethanolamine hexadec-9-enoyl => H+ + Glycerophosphoethanolamine + hexadecenoate  (cytosol)

199. Lysophospholipase L1 (2-acylglycerophosphoethanolamine, n-C18:0) (periplasm) (rxn08808), EC 3.1.1.5
   H2O + H+ + L-2-Lysophosphatidylethanolamine => Glycerophosphoethanolamine + ocdca  (cytosol)

200. Lysophospholipase L1 (2-acylglycerophosphoethanolamine, n-C18:1) (periplasm) (rxn08809), EC 3.1.1.5
   H2O + L-2-Lysophosphatidylethanolamine => H+ + Glycerophosphoethanolamine + octadecenoate  (cytosol)

201. Lysophospholipase L1 (2-acylglycerophosphoglycerol, n-C12:0) (periplasm) (rxn08810), EC 3.1.1.5
   H2O + 1-Acyl-sn-glycero-3-phosphoglycerol dodecanoyl => H+ + ddca + Glycerophosphoglycerol  (cytosol)

202. Glycerophosphodiester phosphodiesterase (Glycerophosphoglycerol) (rxn08669), EC 3.1.4.46
   H2O + Glycerophosphoglycerol => Glycerol-3-phosphate + Glycerol  (cytosol)

203. Lysophospholipase L1 (2-acylglycerophosphoglycerol, n-C14:0) (periplasm) (rxn08811), EC 3.1.1.5
   H2O + 1-Acyl-sn-glycero-3-phosphoglycerol tetradecanoyl => H+ + Glycerophosphoglycerol + Myristic acid  (cytosol)

204. Lysophospholipase L1 (2-acylglycerophosphoglycerol, n-C14:1) (periplasm) (rxn08812), EC 3.1.1.5
   H2O + 1-Acyl-sn-glycero-3-phosphoglycerol tetradec-7-enoyl => H+ + Glycerophosphoglycerol + tetradecenoate  (cytosol)

205. Lysophospholipase L1 (2-acylglycerophosphoglycerol, n-C16:0) (periplasm) (rxn08813), EC 3.1.1.5
   H2O + 1-Acyl-sn-glycero-3-phosphoglycerol hexadecanoyl => H+ + Palmitate + Glycerophosphoglycerol  (cytosol)

206. Lysophospholipase L1 (2-acylglycerophosphoglycerol, n-C16:1) (periplasm) (rxn08814), EC 3.1.1.5
   H2O + 1-Acyl-sn-glycero-3-phosphoglycerol hexadec-9-enoyl => H+ + Glycerophosphoglycerol + hexadecenoate  (cytosol)

207. Lysophospholipase L1 (2-acylglycerophosphoglycerol, n-C18:0) (periplasm) (rxn08815), EC 3.1.1.5
   H2O + 1-Acyl-sn-glycero-3-phosphoglycerol octadecanoyl => H+ + ocdca + Glycerophosphoglycerol  (cytosol)

208. Lysophospholipase L1 (2-acylglycerophosphoglycerol, n-C18:1) (periplasm) (rxn08816), EC 3.1.1.5
   H2O + 1-Acyl-sn-glycero-3-phosphoglycerol octadec-11-enoyl => H+ + Glycerophosphoglycerol + octadecenoate  (cytosol)

209. Lysophospholipase L2 (2-acylglycerophosphotidate, n-C12:0) (rxn08817), EC 3.1.1.5
   H2O + 2-dodecanoyl-sn-glycerol 3-phosphate => H+ + Glycerol-3-phosphate + ddca  (cytosol)

210. Lysophospholipase L2 (2-acylglycerophosphotidate, n-C14:0) (rxn08818), EC 3.1.1.5
   H2O + 2-tetradecanoyl-sn-glycerol 3-phosphate => H+ + Glycerol-3-phosphate + Myristic acid  (cytosol)

211. Lysophospholipase L2 (2-acylglycerophosphotidate, n-C14:1) (rxn08819), EC 3.1.1.5
   H2O + 2-tetradec-7-enoyl-sn-glycerol 3-phosphate => H+ + Glycerol-3-phosphate + tetradecenoate  (cytosol)

212. Lysophospholipase L2 (2-acylglycerophosphotidate, n-C16:0) (rxn08820), EC 3.1.1.5
   H2O + 2-hexadecanoyl-sn-glycerol 3-phosphate => H+ + Glycerol-3-phosphate + Palmitate  (cytosol)

213. Lysophospholipase L2 (2-acylglycerophosphotidate, n-C16:1) (rxn08821), EC 3.1.1.5
   H2O + 2-hexadec-9-enoyl-sn-glycerol 3-phosphate => H+ + Glycerol-3-phosphate + hexadecenoate  (cytosol)

214. Lysophospholipase L2 (2-acylglycerophosphotidate, n-C18:0) (rxn08822), EC 3.1.1.5
   H2O + 2-octadecanoyl-sn-glycerol 3-phosphate => H+ + Glycerol-3-phosphate + ocdca  (cytosol)

215. Lysophospholipase L2 (2-acylglycerophosphotidate, n-C18:1) (rxn08823), EC 3.1.1.5
   H2O + 2-octadec-11-enoyl-sn-glycerol 3-phosphate => H+ + Glycerol-3-phosphate + octadecenoate  (cytosol)

216. Lysophospholipase L2 (2-acylglycerophosphoethanolamine, n-C12:0) (rxn08838), EC 3.1.1.5
   H2O + 2-Acyl-sn-glycero-3-phosphoethanolamine dodecanoyl => H+ + Glycerophosphoethanolamine + ddca  (cytosol)

217. Lysophospholipase L2 (2-acylglycerophosphoethanolamine, n-C14:0) (rxn08839), EC 3.1.1.5
   H2O + 2-Acyl-sn-glycero-3-phosphoethanolamine tetradecanoyl => H+ + Glycerophosphoethanolamine + Myristic acid  (cytosol)

218. Lysophospholipase L2 (2-acylglycerophosphoethanolamine, n-C14:1) (rxn08840), EC 3.1.1.5
   H2O + 2-Acyl-sn-glycero-3-phosphoethanolamine tetradec-7-enoyl => H+ + Glycerophosphoethanolamine + tetradecenoate  (cytosol)

219. Lysophospholipase L2 (2-acylglycerophosphoethanolamine, n-C16:0) (rxn08841), EC 3.1.1.5
   H2O + 2-Acyl-sn-glycero-3-phosphoethanolamine (n-C16:0) => H+ + Palmitate + Glycerophosphoethanolamine  (cytosol)

220. Lysophospholipase L2 (2-acylglycerophosphoethanolamine, n-C16:1) (rxn08842), EC 3.1.1.5
   H2O + 2-Acyl-sn-glycero-3-phosphoethanolamine hexadec-9-enoyl => H+ + Glycerophosphoethanolamine + hexadecenoate  (cytosol)

221. Lysophospholipase L2 (2-acylglycerophosphoethanolamine, n-C18:0) (rxn08843), EC 3.1.1.5
   H2O + 2-Acyl-sn-glycero-3-phosphoethanolamine (n-C18:0) => H+ + Glycerophosphoethanolamine + ocdca  (cytosol)

222. Lysophospholipase L2 (2-acylglycerophosphoethanolamine, n-C18:1) (rxn08844), EC 3.1.1.5
   H2O + 2-Acyl-sn-glycero-3-phosphoethanolamine octadec-11-enoyl => H+ + Glycerophosphoethanolamine + octadecenoate  (cytosol)

223. Lysophospholipase L2 (2-acylglycerophosphoglycerol, n-C12:0) (rxn08845), EC 3.1.1.5
   H2O + 2-Acyl-sn-glycero-3-phosphoglycerol dodecanoyl => H+ + ddca + Glycerophosphoglycerol  (cytosol)

224. Lysophospholipase L2 (2-acylglycerophosphoglycerol, n-C14:0) (rxn08846), EC 3.1.1.5
   H2O + 2-Acyl-sn-glycero-3-phosphoglycerol tetradecanoyl => H+ + Glycerophosphoglycerol + Myristic acid  (cytosol)

225. Lysophospholipase L2 (2-acylglycerophosphoglycerol, n-C14:1) (rxn08847), EC 3.1.1.5
   H2O + 2-Acyl-sn-glycero-3-phosphoglycerol tetradec-7-enoyl => H+ + Glycerophosphoglycerol + tetradecenoate  (cytosol)

226. Lysophospholipase L2 (2-acylglycerophosphoglycerol, n-C16:0) (rxn08848), EC 3.1.1.5
   H2O + 2-Acyl-sn-glycero-3-phosphoglycerol hexadecanoyl => H+ + Palmitate + Glycerophosphoglycerol  (cytosol)

227. Lysophospholipase L2 (2-acylglycerophosphoglycerol, n-C16:1) (rxn08849), EC 3.1.1.5
   H2O + 2-Acyl-sn-glycero-3-phosphoglycerol hexadec-9-enoyl => H+ + Glycerophosphoglycerol + hexadecenoate  (cytosol)

228. Lysophospholipase L2 (2-acylglycerophosphoglycerol, n-C18:0) (rxn08850), EC 3.1.1.5
   H2O + 2-Acyl-sn-glycero-3-phosphoglycerol octadecanoyl => H+ + ocdca + Glycerophosphoglycerol  (cytosol)

229. Lysophospholipase L2 (2-acylglycerophosphoglycerol, n-C18:1) (rxn08851), EC 3.1.1.5
   H2O + 2-Acyl-sn-glycero-3-phosphoglycerol octadec-11-enoyl => H+ + Glycerophosphoglycerol + octadecenoate  (cytosol)

230. Lysyl-tRNA synthetase (rxn08857), EC 6.1.1.6
   ATP + L-Lysine + H+ + tRNA(Lys) => PPi + AMP + L-Lysine-tRNA (Lys)  (cytosol)

231. murein L,D-carboxypeptidase (murein5px4p) (periplasm) (rxn08926), EC 3.4.17.13
   H2O + two disacharide linked murein units, pentapeptide crosslinked tetrapeptide (A2pm->D-ala) (middle of chain) <=> Ala-Ala + two disacharide linked murein units, tripeptide crosslinked tetrapeptide (A2pm->D-ala) (middle of chain)  (cytosol)

232. murein L,D-carboxypeptidase (murein5p5p) (periplasm) (rxn08928), EC 3.4.17.13
   H2O + two linked disacharide pentapeptide murein units (uncrosslinked, middle of chain) <=> Ala-Ala + two linked disacharide pentapeptide and tripeptide murein units (uncrosslinked, middle of chain)  (cytosol)

233. Nucleoside triphosphate tripolyhydrolase (rxn09016), EC 3.1.5.1
   H2O + GTP => H+ + Guanosine + Triphosphate  (cytosol)

234. polyphosphate kinase (rxn09176), EC 2.7.4.1
   ATP + Phosphate + H+ <=> ADP + PPi  (cytosol)

235. 1,4-alpha-glucan branching enzyme (rxn09399), EC 2.4.1.18
   Amylose <=> Glycogen  (cytosol)

236. cpd00155 phosphorylase (rxn05740), EC 2.4.1.1
   Phosphate + H+ + Glycogen <=> Glucose-1-phosphate + glycogen(n-1)  (cytosol)

237. glycogen phosphorylase (rxn10363), EC 2.4.1.1
   Phosphate + H+ + branching glycogen <=> Glucose-1-phosphate + glycogen(n-1)branch  (cytosol)

238. glycogen synthase (ADPGlc) (rxn08615), EC 2.4.1.21
   ADPglucose + glycogen(n-1) <=> ADP + Glycogen  (cytosol)

239. 1,4-alpha-glucan branching enzyme (glycogen -> bglycogen) (rxn08605), EC 2.4.1.18
   Glycogen <=> branching glycogen  (cytosol)

240. glycogen synthase (UDPGlc) (rxn09398), EC 2.4.1.11
   UDP-glucose + glycogen(n-1) <=> UDP + Glycogen  (cytosol)

241. glutamate-5-semialdehyde dehydrogenase (rxn09412), EC 1.2.1.41
   NADH + L-Glutamyl 5-phosphate <=> NAD + Phosphate + L-Glutamate5-semialdehyde  (cytosol)

242. biotin synthase (rxn09531), EC 2.8.1.6
   S + Dethiobiotin => 2 H+ + BIOT  (cytosol)

243. 4-amino-5-hydroxymethyl-2-methylpyrimidine synthetase (rxn09633)
   AIR => Phosphate + Glycolaldehyde + Toxopyrimidine  (cytosol)

244. dCMP deaminase (CMP) (rxn10054), EC 3.5.4.12
   H2O + CMP + H+ => NH3 + UMP  (cytosol)

245. NAD kinase (GTP) (rxn10056), EC 2.7.1.23
   NAD + GTP => NADP + GDP  (cytosol)

246. NAD kinase (dGTP) (rxn10058), EC 2.7.1.23
   NAD + dGTP => NADP + dGDP  (cytosol)

247. NAD kinase (dTTP) (rxn10060), EC 2.7.1.23
   NAD + TTP => NADP + dTDP  (cytosol)

248. cob(I)alamin adenosyltransferase (rxn10091), EC 2.5.1.17
   H2O + ATP + Cbl <=> Phosphate + PPi + Calomide  (cytosol)

249. CDP-glycerol:poly(glycerophosphate) glycerophosphotransferase (rxn10192), EC 2.7.8.12
   45 CDPglycerol + N-Acetyl-beta-D-mannosaminyl-1,4-N-acetyl-D- glucosaminyldiphosphoundecaprenol => 45 CMP + Prenol-45n teichoic acid  (cytosol)

250. isoheptadecanoyl-Diacylglycerol kinase (rxn10253), EC 2.7.1.107
   ATP + 1,2-Diisoheptadecanoyl-sn-glycerol => ADP + 1,2-diisoheptadecanoyl-sn-glycerol 3-phosphate  (cytosol)

251. anteisoheptadecanoyl-Diacylglycerol kinase (rxn10254), EC 2.7.1.107
   ATP + 1,2-Dianteisoheptadecanoyl-sn-glycerol => ADP + 1,2-dianteisoheptadecanoyl-sn-glycerol 3-phosphate  (cytosol)

252. isotetradecanoyl-Diacylglycerol kinase (rxn10255), EC 2.7.1.107
   ATP + 1,2-Diisotetradecanoyl-sn-glycerol => ADP + 1,2-diisotetradecanoyl-sn-glycerol 3-phosphate  (cytosol)

253. isopentadecanoyl-Diacylglycerol kinase (rxn10256), EC 2.7.1.107
   ATP + 1,2-Diisopentadecanoyl-sn-glycerol => ADP + 1,2-diisopentadecanoyl-sn-glycerol 3-phosphate  (cytosol)

254. anteisopentadecanoyl-Diacylglycerol kinase (rxn10257), EC 2.7.1.107
   ATP + 1,2-Dianteisopentadecanoyl-sn-glycerol => ADP + 1,2-dianteisopentadecanoyl-sn-glycerol 3-phosphate  (cytosol)

255. isohexadecanoyl-Diacylglycerol kinase (rxn10258), EC 2.7.1.107
   ATP + 1,2-Diisohexadecanoyl-sn-glycerol => ADP + 1,2-diisohexadecanoyl-sn-glycerol 3-phosphate  (cytosol)

256. palmitoyl-lipoteichoic acid synthesis (n=24), linked, unsubstituted (rxn10289), EC 2.7.8.12
   24 CDPglycerol + Diglucosyl-1,2 dipalmitoylglycerol => 24 CMP + Palmitoyllipoteichoic acid (n=24), linked, unsubstituted  (cytosol)

257. myristoyl-lipoteichoic acid synthesis (n=24), linked, unsubstituted (rxn10290), EC 2.7.8.12
   24 CDPglycerol + Diglucosyl-1,2 dimyristoylglycerol => 24 CMP + Myristoyllipoteichoic acid (n=24), linked, unsubstituted  (cytosol)

258. stearoyl-lipoteichoic acid synthesis (n=24), linked, unsubstituted (rxn10291), EC 2.7.8.12
   24 CDPglycerol + Diglucosyl-1,2 distearoylglycerol => 24 CMP + Stearoyllipoteichoic acid (n=24), linked, unsubstituted  (cytosol)

259. isoheptadecanoyl-lipoteichoic acid synthesis (n=24), linked, unsubstituted (rxn10292), EC 2.7.8.12
   24 CDPglycerol + Diglucosyl-1,2 diisoheptadecanoylglycerol => 24 CMP + Isoheptadecanoyllipoteichoic acid (n=24), linked, unsubstituted  (cytosol)

260. anteisoheptadecanoyl-lipoteichoic acid synthesis (n=24), linked, unsubstituted (rxn10293), EC 2.7.8.12
   24 CDPglycerol + Diglucosyl-1,2 dianteisoheptadecanoylglycerol => 24 CMP + Anteisoheptadecanoyllipoteichoic acid (n=24), linked, unsubstituted  (cytosol)

261. isotetradecanoyl-lipoteichoic acid synthesis (n=24), linked, unsubstituted (rxn10294), EC 2.7.8.12
   24 CDPglycerol + Diglucosyl-1,2 diisotetradecanoylglycerol => 24 CMP + Isotetradecanoyllipoteichoic acid (n=24), linked, unsubstituted  (cytosol)

262. isopentadecanoyl-lipoteichoic acid synthesis (n=24), linked, unsubstituted (rxn10295), EC 2.7.8.12
   24 CDPglycerol + Diglucosyl-1,2 diisopentadecanoylglycerol => 24 CMP + Isopentadecanoyllipoteichoic acid (n=24), linked, unsubstituted  (cytosol)

263. anteisopentadecanoyl-lipoteichoic acid synthesis (n=24), linked, unsubstituted (rxn10296), EC 2.7.8.12
   24 CDPglycerol + Diglucosyl-1,2 dianteisopentadecanoylglycerol => 24 CMP + Anteisopentadecanoyllipoteichoic acid (n=24), linked, unsubstituted  (cytosol)

264. isohexadecanoyl-lipoteichoic acid synthesis (n=24), linked, unsubstituted (rxn10297), EC 2.7.8.12
   24 CDPglycerol + Diglucosyl-1,2 diisohexadecanoylglycerol => 24 CMP + Isohexadecanoyllipoteichoic acid (n=24), linked, unsubstituted  (cytosol)

265. TMDSf (rxn11007), EC 2.1.1.45
   5-10-Methylenetetrahydrofolate + dUMP + FMNH2 <=> FMN + Tetrahydrofolate + dTMP  (cytosol)

266. Acetyl-CoA:histone acetyltransferase (rxn11984), EC 2.3.1.48
   Acetyl-CoA + Histone-L-lysine => CoA + Acetylhistone  (cytosol)

267. ferrochelatase (rxn12218)
   Fe2+ + Protoporphyrin <=> Heme + 2 H+  (cytosol)

268. 3-Hydroxybutyryl-CoA-hydratase (rxn13420)
   H2O + Crotonyl-CoA <=> 3-Hydroxybutyryl-CoA  (cytosol)

269. 3-Hydroxybutyryl-CoA-reductase (rxn13421)
   NAD + 3-Hydroxybutyryl-CoA <=> NADH + H+ + Acetoacetyl-CoA  (cytosol)

270. ferredoxin-NADP reductase (rxn13705), EC 1.18.1.2
   NADP + H+ + ferrodoxin (reduced form 4:2) <=> NADPH + ferrodoxin (oxidized form 4:2)  (cytosol)

271. proline oxidase (rxn13741), EC 1.5.1.2
   L-Proline + Ubiquinone-8 => H+ + 1-Pyrroline-5-carboxylate + Ubiquinol-8  (cytosol)

272. Spermidine dehydrogenase (rxn13906)
   4-Aminobutanal + 1,3-Propanediamine + FADH2 => H2O + FAD + Spermidine  (cytosol)

273. Peptidoglycan subunit synthesis (rxn13936)
   2 Undecaprenyl-diphospho-N-acetylmuramoyl--N-acetylglucosamine-L-ala-D-glu-meso-2-6-diaminopimeloyl-D-ala-D-ala => 2 H+ + 2 Bactoprenyl diphosphate + two linked disacharide pentapeptide murein units (uncrosslinked, middle of chain)  (cytosol)

274. [enzyme]-S-sulfanylcysteine:tRNA-uridine sulfurtransferase(ATP-hydrolysing) (rxn14132), EC 2.8.1.4
   ATP + tRNA uridine + C15812 <=> PPi + AMP + C15811 + tRNA containing s2U  (cytosol)

275. Reduced ferredoxin:H+ oxidoreductase (rxn05759), EC 1.12.7.2
   2 Oxidizedferredoxin + H2 => 2 H+ + 2 Reducedferredoxin  (cytosol)

276. L-Glutamate:ferredoxin oxidoreductase (transaminating) (rxn05760), EC 1.4.7.1
   2 L-Glutamate + Oxidizedferredoxin <=> 2-Oxoglutarate + L-Glutamine + 2 H+ + Reducedferredoxin  (cytosol)

277. Oxalosuccinate:NADP+ oxidoreductase (decarboxylating) (rxn05794), EC 1.1.1.42
   NADPH + CO2 + 2-Oxoglutarate => NADP + 2 H+ + Oxalosuccinate  (cytosol)

278. 2-oxoglutarate synthase (rev) (rxn05939), EC 1.2.7.3
   CO2 + H+ + Succinyl-CoA + Reducedferredoxin <=> CoA + 2-Oxoglutarate + Oxidizedferredoxin  (cytosol)

279. rxn11732, EC 1.1.1.95
   NADH + 2-Oxoglutarate + H+ => NAD + 2-Hydroxyglutarate  (cytosol)

280. Ferredoxin:NADP+ oxidoreductase (rxn05937), EC 1.18.1.2
   NADP + H+ + Reducedferredoxin <=> NADPH + Oxidizedferredoxin  (cytosol)

281. 3-(indol-3-yl)pyruvate:ferredoxin oxidoreductase (rxn07193), EC 1.2.7.8
   CO2 + H+ + S-2-(Indol-3-yl)acetyl-CoA + Reducedferredoxin => CoA + Indolepyruvate + Oxidizedferredoxin  (cytosol)

282. ATP:[protein]-L-tyrosine O-phosphotransferase (receptor-type) (rxn06181), EC 2.7.10.1, 2.7.10.2, 2.7.12.1, 2.7.12.2
   ATP + Protein tyrosine => ADP + Protein tyrosine phosphate  (cytosol)

283. Protein-tyrosine-phosphate phosphohydrolase (rxn06182), EC 3.1.3.48
   H2O + Protein tyrosine phosphate => Phosphate + H+ + Protein tyrosine  (cytosol)

284. biotin-carboxyl-carrier-protein:carbon-dioxide ligase (ADP-forming) (rxn06672), EC 6.3.4.14
   ATP + H2CO3 + Holo-[carboxylase] <=> ADP + Phosphate + H+ + Carboxybiotin-carboxyl-carrier protein  (cytosol)

285. Acetyl-CoA:carbon-dioxide ligase (ADP-forming) (rxn06673), EC 6.4.1.2
   Acetyl-CoA + Carboxybiotin-carboxyl-carrier protein => Malonyl-CoA + Holo-[carboxylase]  (cytosol)